Pathogenic Escherichia coli infection - Enterobacter asburiae L1
KEGG pathway eau05130
Organism: Enterobacter asburiae L1 (Prokaryotes > Bacteria > Enterobacteria > Enterobacter)
Projected from a reference pathway through KEGG orthologs, so not all of it need apply to this organism.
Class: Human Diseases > Infectious disease: bacterial

Genes
- DI57_05935: glyceraldehyde-3-phosphate dehydrogenase [K00134; EC 1.2.1.12]
- DI57_08180: glyceraldehyde-3-phosphate dehydrogenase [K00134; EC 1.2.1.12]
- DI57_09990: glyceraldehyde-3-phosphate dehydrogenase [K00134; EC 1.2.1.12]
